Kluyveromyces_lactis (Yeast-Species-GEMs, models): N-Glycan biosynthesis
Organism: Kluyveromyces lactis
3 reactions and 3 genes.

1. beta-1,4 mannosyltransferase, EC 2.4.1.142
   GDP-alpha-D-mannose + N,N'-diacetylchitobiosyldiphosphodolichol → beta-D-mannosyldiacetylchitobiosyldiphosphodolichol + GDP  (cytoplasm)
   Genes: ALG1 [ALG1_KLULA]
   KEGG R04502; MetaNetX MNXR108930

2. dolichol kinase, EC 2.7.1.108
   CTP + dolichol → CDP + dolichyl phosphate + H+  (cytoplasm)
   Genes: SEC59 [Q6CR79_KLULA]
   KEGG R01018; MetaNetX MNXR106791

3. dolichyl-phosphate D-mannosyltransferase, EC 2.4.1.83
   dolichyl phosphate [cytoplasm] + GDP-alpha-D-mannose [cytoplasm] → dolichyl D-mannosyl phosphate [endoplasmic reticulum] + GDP [cytoplasm]
   Genes: DPM1 [Q6CWK5_KLULA]
   KEGG R01009; MetaNetX MNXR106788